MapMan bin: DNA damage response > nucleotide excision repair (NER) > DNA repair endonuclease (XPG)
Species: Amborella trichopoda
Database: MapMan bin assignment (PLAZA 5.0)
Identifier: 14.6.5
Parent bin: DNA damage response > nucleotide excision repair (NER)

Genes assigned to this bin (1):
- ATR0629G036
